One subsystem of EMBL GEMs Herbaspirillum frisingense AA6, a genome-scale metabolic model of Herbaspirillum frisingense AA6: 12 reactions and 18 genes.
The model file names no subsystems; reactions are grouped by the subsystem or pathway that their identifiers have in BiGG, VMH, KEGG or MetaCyc, so a group may be only a fragment of its pathway.

reaction | equation | compartment | EC | gene rule | PMID
Alanyl aminopeptidase (cys-gly) | Cys-Gly + H2O → L-Cysteine + Glycine | cytosol | 3.4.13.18 | WP_079215570.1 or WP_079215607.1 or WP_079218628.1 | -
Cysteine Desulfhydrase | L-Cysteine + H2O → Hydrogen sulfide + Ammonium + Pyruvate | cytosol | 4.4.1.8 | WP_079214465.1 or WP_079215646.1 | -
Cysteine synthase | O-Acetyl-L-serine + Hydrogen sulfide → Acetate + L-Cysteine + H+ | cytosol | 2.5.1.65 | WP_079216546.1 | -
Cysteine desulfurase | L-Cysteine → L-Alanine + Sulfur | cytosol | - | WP_079215607.1 | -
Sulfate adenyltransferase | ATP + GTP + H2O + Sulfate → Adenosine 5'-phosphosulfate + GDP + Phosphate + Diphosphate | cytosol | 2.7.7.4 | WP_079217281.1 or (WP_079215562.1 and WP_079215563.1) | -
Adenylyl-sulfate kinase | Adenosine 5'-phosphosulfate + ATP → ADP + H+ + 3'-Phosphoadenylyl sulfate | cytosol | 2.7.1.25 | WP_079215295.1 or (WP_079215562.1 and WP_079215563.1) | -
Phosphoadenylyl-sulfate reductase (thioredoxin) | 3'-Phosphoadenylyl sulfate + Reduced thioredoxin → 2 H+ + Adenosine 3',5'-bisphosphate + Sulfite + Oxidized thioredoxin | cytosol | 1.8.4.8 | WP_050469112.1 | -
3',5'-bisphosphate nucleotidase | H2O + Adenosine 3',5'-bisphosphate → AMP + Phosphate | cytosol | 3.1.3.7 | - | -
Phosphoadenylyl-sulfate reductase (glutaredoxin) | Glutaredoxin (reduced) + 3'-Phosphoadenylyl sulfate → Glutaredoxin (oxidized) + 2 H+ + Adenosine 3',5'-bisphosphate + Sulfite | cytosol | 1.8.4.8 | WP_079217241.1 or WP_079218187.1 | -
Serine O-acetyltransferase | Acetyl-CoA + L-Serine ⇌ O-Acetyl-L-serine + CoA | cytosol | 2.3.1.30 | WP_079214229.1 or WP_079215286.1 or WP_079215412.1 or WP_079219217.1 | -
O-acetyl-L-serine sulfhydrylase | O-Acetyl-L-serine + Thiosulfate → Acetate + S-Sulfo-L-cysteine | cytosol | 2.5.1.47 | WP_079215239.1 or WP_079216546.1 | -
S-sulfo-L-cysteine sulfite lyase | 2 Reduced glutathione + S-Sulfo-L-cysteine → L-Cysteine + Oxidized glutathione + H+ + Sulfite | cytosol | - | - | -

Genes: WP_079215295.1, WP_079215562.1, WP_079215563.1, WP_079215570.1, WP_079215607.1, WP_079218628.1, WP_079214465.1, WP_079215646.1, WP_079216546.1, WP_050469112.1, WP_079217241.1, WP_079218187.1, WP_079217281.1, WP_079214229.1, WP_079215286.1, WP_079215412.1, WP_079219217.1, WP_079215239.1

Subsystem: Cysteine Metabolism